Urate degradation in Stutzerimonas nosocomialis

Class: Purine metabolism. Proteins placed by automatic annotation (unreviewed entries).

Sub-pathway: (S)-allantoin from urate
Step 3 of 3: 2-oxo-4-hydroxy-4-carboxy-5-ureidoimidazoline decarboxylase (EC 4.1.1.97). Genes: uraD (DN820_11435, A0A5R9QE52)
  5-hydroxy-2-oxo-4-ureido-2,5-dihydro-1H-imidazole-5-carboxylate + H(+) = (S)-allantoin + CO2 [RHEA:26301]
